Tetrahydrofolate biosynthesis in Ferrimonas marina

Class: Cofactor biosynthesis. Proteins placed by automatic annotation (unreviewed entries).

Sub-pathway: 2-amino-4-hydroxy-6-hydroxymethyl-7,8-dihydropteridine diphosphate from 7,8-dihydroneopterin triphosphate
Step 3 of 4: dihydroneopterin aldolase (EC 4.1.2.25); 7,8-dihydroneopterin epimerase (EC 5.1.99.8). Genes: SAMN02745129_3230 (A0A1M5X5G2)
  7,8-dihydroneopterin = 6-hydroxymethyl-7,8-dihydropterin + glycolaldehyde [RHEA:10540]
  7,8-dihydroneopterin = 7,8-dihydromonapterin [RHEA:45328]

Sub-pathway: 7,8-dihydrofolate from 2-amino-4-hydroxy-6-hydroxymethyl-7,8-dihydropteridine diphosphate and 4-aminobenzoate
Step 1 of 2: dihydropteroate synthase (EC 2.5.1.15). Genes: SAMN02745129_2688 (A0A1M5VBF4)
  (7,8-dihydropterin-6-yl)methyl diphosphate + 4-aminobenzoate = 7,8-dihydropteroate + diphosphate [RHEA:19949]
Step 2 of 2: tetrahydrofolate synthase (EC 6.3.2.17); dihydrofolate synthase (EC 6.3.2.12). Genes: SAMN02745129_3976 (A0A1M5Y966)
  (6S)-5,6,7,8-tetrahydrofolyl-(gamma-L-Glu)(n) + L-glutamate + ATP = (6S)-5,6,7,8-tetrahydrofolyl-(gamma-L-Glu)(n+1) + ADP + phosphate + H(+) [RHEA:10580]
  7,8-dihydropteroate + L-glutamate + ATP = 7,8-dihydrofolate + ADP + phosphate + H(+) [RHEA:23584]
  (6R)-5,10-methylenetetrahydrofolyl-(gamma-L-Glu)(n) + L-glutamate + ATP = (6R)-5,10-methylenetetrahydrofolyl-(gamma-L-Glu)(n+1) + ADP + phosphate + H(+) [RHEA:51912]
  10-formyltetrahydrofolyl-(gamma-L-Glu)(n) + L-glutamate + ATP = 10-formyltetrahydrofolyl-(gamma-L-Glu)(n+1) + ADP + phosphate + H(+) [RHEA:51904]

Sub-pathway: 5,6,7,8-tetrahydrofolate from 7,8-dihydrofolate
Step 1 of 1: dihydrofolate reductase (EC 1.5.1.3). Genes: SAMN02745129_0373 (A0A1M5ZKT4)
  (6S)-5,6,7,8-tetrahydrofolate + NADP(+) = 7,8-dihydrofolate + NADPH + H(+) [RHEA:15009]

Not placed at a step:
Other members. Genes: SAMN02745129_3229 (A0A1M5X5M3), SAMN02745129_0179 (A0A1M5ZEX4)
